L-serine biosynthesis in Salibaculum griseiflavum

Class: Amino-acid biosynthesis. Proteins placed by automatic annotation (unreviewed entries).

Sub-pathway: L-serine from 3-phospho-D-glycerate
Step 1 of 3: phosphoglycerate dehydrogenase (EC 1.1.1.95); 2-oxoglutarate reductase (EC 1.1.1.399). Genes: DFK10_00090 (A0A2V1P9D2)
  (2R)-3-phosphoglycerate + NAD(+) = 3-phosphooxypyruvate + NADH + H(+) [RHEA:12641]
  (R)-2-hydroxyglutarate + NAD(+) = 2-oxoglutarate + NADH + H(+) [RHEA:49612]
Step 2 of 3: phosphoserine transaminase (EC 2.6.1.52). Genes: DFK10_00095 (A0A2V1P795)
  O-phospho-L-serine + 2-oxoglutarate = 3-phosphooxypyruvate + L-glutamate [RHEA:14329]
Step 3 of 3: phosphoserine phosphatase (EC 3.1.3.3). Genes: serB (DFK10_00100, A0A2V1P9E5)
  O-phospho-D-serine + H2O = D-serine + phosphate [RHEA:24873]
  O-phospho-L-serine + H2O = L-serine + phosphate [RHEA:21208]
